A KEGG organism pathway
Organism: Poecilia reticulata (guppy) (Eukaryotes > Animals > Fishes > other Teleostei)
Projected from a reference pathway through KEGG orthologs, so not all of it need apply to this organism.

Reaction sequence 1:
1. Acetyl-CoA <=> Acetoacetyl-CoA. 2 Acetyl-CoA <=> CoA + Acetoacetyl-CoA (R00238, EC 2.3.1.9). Catalysed by acetyl-CoA C-acetyltransferase: acat2 (103457476), acat1 (103476141).
2. Acetoacetyl-CoA + Acetyl-CoA => (S)-3-Hydroxy-3-methylglutaryl-CoA. (S)-3-Hydroxy-3-methylglutaryl-CoA + CoA <=> Acetyl-CoA + H2O + Acetoacetyl-CoA (R01978, EC 2.3.3.10). Catalysed by hydroxymethylglutaryl-CoA synthase: hmgcs1 (103473119).
3. (S)-3-Hydroxy-3-methylglutaryl-CoA => (R)-Mevalonate. (R)-Mevalonate + CoA + 2 NADP+ <=> (S)-3-Hydroxy-3-methylglutaryl-CoA + 2 NADPH + 2 H+ (R02082, EC 1.1.1.34). Catalysed by hydroxymethylglutaryl-CoA reductase (NADPH): hmgcra (103470679), 103473284.
4. (R)-Mevalonate => (R)-5-Phosphomevalonate. ATP + (R)-Mevalonate <=> ADP + (R)-5-Phosphomevalonate (R02245, EC 2.7.1.36). Catalysed by mevalonate kinase: mvk (103470341).
5. (R)-5-Phosphomevalonate => (R)-5-Diphosphomevalonate. ATP + (R)-5-Phosphomevalonate <=> ADP + (R)-5-Diphosphomevalonate (R03245, EC 2.7.4.2). Catalysed by phosphomevalonate kinase: pmvk (103477450).
6. (R)-5-Diphosphomevalonate => Isopentenyl diphosphate. ATP + (R)-5-Diphosphomevalonate <=> ADP + Orthophosphate + Isopentenyl diphosphate + CO2 (R01121, EC 4.1.1.33). Catalysed by diphosphomevalonate decarboxylase: mvda (103462572).
7. Isopentenyl diphosphate <=> Dimethylallyl diphosphate (R01123, EC 5.3.3.2). Catalysed by isopentenyl-diphosphate Delta-isomerase: idi1 (103482260).

Reaction sequence 2:
1. Dimethylallyl diphosphate + Isopentenyl diphosphate => Geranyl diphosphate. Dimethylallyl diphosphate + Isopentenyl diphosphate <=> Diphosphate + Geranyl diphosphate (R01658, EC 2.5.1.1). Catalysed by farnesyl diphosphate synthase: fdps (103478183); geranylgeranyl diphosphate synthase, type III: ggps1 (103477262).
2. Geranyl diphosphate + Isopentenyl diphosphate => trans,trans-Farnesyl diphosphate. Geranyl diphosphate + Isopentenyl diphosphate <=> Diphosphate + trans,trans-Farnesyl diphosphate (R02003, EC 2.5.1.10). Catalysed by farnesyl diphosphate synthase: fdps; geranylgeranyl diphosphate synthase, type III: ggps1.
3. trans,trans-Farnesyl diphosphate + Isopentenyl diphosphate => Geranylgeranyl diphosphate. trans,trans-Farnesyl diphosphate + Isopentenyl diphosphate <=> Diphosphate + Geranylgeranyl diphosphate (R02061, EC 2.5.1.29). Catalysed by geranylgeranyl diphosphate synthase, type III: ggps1.

Further reactions:
  trans,trans-Farnesyl diphosphate => ditrans,polycis-Polyprenyl diphosphate. trans,trans-Farnesyl diphosphate + n Isopentenyl diphosphate <=> ditrans,polycis-Polyprenyl diphosphate + n Diphosphate (R05556, EC 2.5.1.87). Catalysed by ditrans,polycis-polyprenyl diphosphate synthase: dhdds (103477772); dehydrodolichyl diphosphate syntase complex subunit NUS1: nus1 (103458032).
  trans,trans-Farnesyl diphosphate => all-trans-Decaprenyl diphosphate. trans,trans-Farnesyl diphosphate + 7 Isopentenyl diphosphate <=> all-trans-Decaprenyl diphosphate + 7 Diphosphate (R09249, EC 2.5.1.91). Catalysed by decaprenyl-diphosphate synthase subunit 1: pdss1 (103456776); decaprenyl-diphosphate synthase subunit 2: pdss2 (103458706).
  trans,trans-Farnesyl diphosphate => S-Farnesyl protein. trans,trans-Farnesyl diphosphate + Protein-cysteine <=> S-Farnesyl protein + Diphosphate (R09844, EC 2.5.1.58). Catalysed by protein farnesyltransferase subunit beta: fntb (103457641); protein farnesyltransferase/geranylgeranyltransferase type-1 subunit alpha: fnta (103471041).
  S-Farnesyl protein => Protein C-terminal S-farnesyl-L-cysteine. S-Farnesyl protein + H2O <=> Protein C-terminal S-farnesyl-L-cysteine + Peptide (R09845, EC 3.4.24.84). Catalysed by STE24 endopeptidase: zmpste24 (103458825); intramembrane prenyl-peptidase: rce1a (103480142).
  Protein C-terminal S-farnesyl-L-cysteine => Protein C-terminal S-farnesyl-L-cysteine methyl ester. S-Adenosyl-L-methionine + Protein C-terminal S-farnesyl-L-cysteine <=> S-Adenosyl-L-homocysteine + Protein C-terminal S-farnesyl-L-cysteine methyl ester (R04496, EC 2.1.1.100). Catalysed by protein-S-isoprenylcysteine O-methyltransferase: icmt (103466978).
  Farnesylcysteine => 2-trans,6-trans-Farnesal. Farnesylcysteine + Oxygen + H2O <=> 2-trans,6-trans-Farnesal + L-Cysteine + Hydrogen peroxide (R09562, EC 1.8.3.5, 1.8.3.6). Catalysed by prenylcysteine oxidase / farnesylcysteine lyase: pcyox1 (103473683).

This pathway is Terpenoid backbone biosynthesis - Poecilia reticulata (guppy).
KEGG pathway pret00900
Class: Metabolism > Metabolism of terpenoids and polyketides

Modules complete in this genome:
  C10-C20 isoprenoid biosynthesis, non-plant eukaryotes (M00367)
  C5 isoprenoid biosynthesis, mevalonate pathway (M00095)
